Organism: Hymenobacter mucosus. Proteins placed by automatic annotation (unreviewed entries).

Sub-pathway: protein N(6)-(lipoyl)lysine from octanoyl-[acyl-carrier-protein]
Step 1 of 2: lipoyl(octanoyl) transferase (EC 2.3.1.181). Genes: lipB (SAMN06269173_106209, A0A238YZ79)
  octanoyl-[ACP] + L-lysyl-[protein] = N(6)-octanoyl-L-lysyl-[protein] + holo-[ACP] + H(+) [RHEA:17665]
Step 2 of 2: lipoyl synthase (EC 2.8.1.8). Genes: lipA (SAMN06269173_103440, A0A238X437)
  [[Fe-S] cluster scaffold protein carrying a second [4Fe-4S](2+) cluster] + N(6)-octanoyl-L-lysyl-[protein] + 2 oxidized [2Fe-2S]-[ferredoxin] + 2 S-adenosyl-L-methionine + 4 H(+) = [[Fe-S] cluster scaffold protein] + N(6)-[(R)-dihydrolipoyl]-L-lysyl-[protein] + 4 Fe(3+) + 2 hydrogen sulfide + 2 5'-deoxyadenosine + 2 L-methionine + 2 reduced [2Fe-2S]-[ferredoxin] [RHEA:16585]

Pathway: protein lipoylation via endogenous pathway (protein modification) in Hymenobacter mucosus.
